Organism: Nocardioides albus. Proteins placed by automatic annotation (unreviewed entries).

Sub-pathway: FAD from FMN
Step 1 of 1: FAD synthase (EC 2.7.7.2); riboflavin kinase (EC 2.7.1.26). Genes: FHS12_002430 (A0A7W5F8Q7)
  FMN + ATP + H(+) = FAD + diphosphate [RHEA:17237]
  riboflavin + ATP = FMN + ADP + H(+) [RHEA:14357]

Pathway: FAD biosynthesis (cofactor biosynthesis) in Nocardioides albus.
